Trehalose biosynthesis in Frankia casuarinae

Class: Glycan biosynthesis. Proteins placed by automatic annotation (unreviewed entries).

Member: trehalose-phosphatase (EC 3.1.3.12). Genes: Francci3_4394 (Q2J4Q2)
  alpha,alpha-trehalose 6-phosphate + H2O = alpha,alpha-trehalose + phosphate [RHEA:23420]
Other members. Genes: Francci3_1347 (Q2JDB8)
